A KEGG organism pathway
Organism: Nitrospira japonica (Prokaryotes > Bacteria > Nitrospirota > Nitrospira)
The steps and any description are KEGG's general ones. This genome's genes are matched to them by orthology.

Interactions and regulation (reference wiring, genes placed by orthology)
  NSJP_2683 [glrK] activates yfhA by phosphorylation.
  aubI is linked to aubR via N-Hexanoyl-L-homoserine lactone.
  aubR induces expression of aubI.

Genes
  trpE (NSJP_3200): Anthranilate synthase component 1 [K01657; EC 4.1.3.27]
  pabA (NSJP_3201): aminodeoxychorismate synthase, subunit II [K01658; EC 4.1.3.27]
  aroF (NSJP_4106): 3-deoxy-D-arabino-heptulosonate-7-phosphate synthase, tyrosine-repressible [K01626; EC 2.5.1.54]
  yddE (NSJP_3609): Uncharacterized isomerase [K06998; EC 5.3.3.17]
  NSJP_2683: putative Sensor histidine kinase [K07711; EC 2.7.13.3]
  yfhA (NSJP_2685): putative DNA-binding response regulator in two-component system [K07715]
  kdpE (NSJP_0889): DNA-binding response regulator in two-component regulatory system with KdpD [K07667]
  kdpE (NSJP_3489): Transcriptional regulatory protein KdpE [K07667]
  NSJP_1336: putative Leu/Ile/Val-binding protein, periplasmic-binding component of ABC transport system [K01999]
  lcfA (NSJP_2595): Long-chain-fatty-acid--CoA ligase [K01897; EC 6.2.1.3]
  NSJP_0559: putative 2-succinylbenzoate--CoA ligase [K01897; EC 6.2.1.3]
  NSJP_3875: putative Transcriptional regulator, Crp/Fnr family [K10914]
  ribD (NSJP_3863): Riboflavin biosynthesis protein RibD [Includes: Diaminohydroxyphosphoribosylaminopyrimidine deaminase; 5-amino-6-(5-phosphoribosylamino)uracil reductase] [K11752; EC 3.5.4.26, 1.1.1.193]
  ttgC (NSJP_3286): RND efflux system, outer membrane factor lipoprotein [K18139]
  ttgC (NSJP_2519): RND efflux system, outer membrane factor lipoprotein [K18139]
  ttgC (NSJP_1039): RND efflux system, outer membrane factor lipoprotein [K18139]
  aubI (NSJP_1610): N-acyl-L-homoserine lactone synthase [K22957; EC 2.3.1.184]
  aubR (NSJP_1611): Transcriptional regulator [K20334]
  yidC (NSJP_1408): Membrane protein insertase YidC [K03217]
  secE (NSJP_2326): Protein translocase subunit SecE [K03073]
  secG (NSJP_2112): Protein-export membrane protein SecG [K03075]
  secY (NSJP_2358): preprotein translocase membrane subunit [K03076]
  yajC (NSJP_0123): Preprotein translocase, subunit YajC [K03210]
  secA (NSJP_1638): preprotein translocase subunit, ATPase [K03070; EC 7.4.2.8]
  ftsY (NSJP_0721): Signal recognition particle receptor FtsY [K03110]
  ffh (NSJP_0062): Signal Recognition Particle (SRP) component with 4.5S RNA (ffs) [K03106; EC 3.6.5.4]
  NSJP_1115: Putative Response regulator, CheY-like (fragment) [K02490]
  NSJP_3001: Response regulator, CheY like [K02490]
  NSJP_3236: protein of unknown function [K01114; EC 3.1.4.3]

This pathway is Quorum sensing - Nitrospira japonica.
KEGG pathway nja02024
Class: Cellular Processes > Cellular community - prokaryotes
